Target: ARMC10
Organism: Homo sapiens
Evidence: text mining, prediction, high-throughput screens or automatic expansion of pathway diagrams; not curated as such by hand
Identifier: Q8N2F6
Protein name: Armadillo repeat-containing protein 10

Text-mined or predicted regulation:
1. Transcription factors without a cited paper, each regulates transcription of ARMC10: CEBPA, CTCF, E2F1, EGR1, ETS1, TFAP2C, ZNF263 [PAZAR, DoRothEA confidence D]